Corynebacterium-Pseudopelargi (paromita98/RECONSTRUCTION-OF-GENOME-SCALE-METABOLIC-MODEL): ATP biosynthesis
Organism: Corynebacterium pseudopelargi
3 reactions and 4 genes.

- H2O + ATP → Phosphate + H+ + ADP in the cytosol. ATP phosphohydrolase (protein-secreting) (EC 7.1.2.2, 3.6.3.14), encoded by (NZ_CP033898_1_1429421_1428003 and NZ_CP033898_1_1432111_1430486) or NZ_CP033898_1_1505048_1508482 or NZ_CP033898_1_430464_431228.
- Phosphate [cytosol] + ADP [cytosol] + 4 H+ [extracellular space] → H2O [cytosol] + 3 H+ [cytosol] + ATP [cytosol]. F(1)-ATPase (EC 7.1.2.2, 3.6.3.14), encoded by NZ_CP033898_1_1429421_1428003 and NZ_CP033898_1_1432111_1430486.
- H2O [cytosol] + 2 H+ [cytosol] + ATP [cytosol] → Phosphate [cytosol] + ADP [cytosol] + 3 H+ [extracellular space]. ATP synthase (three protons for one ATP) (EC 7.1.2.2, 3.6.3.14), encoded by NZ_CP033898_1_1429421_1428003 and NZ_CP033898_1_1432111_1430486.

Genes: NZ_CP033898_1_1429421_1428003, NZ_CP033898_1_1432111_1430486, NZ_CP033898_1_1505048_1508482, NZ_CP033898_1_430464_431228